# Fructose and mannose metabolism - Coccinella septempunctata (seven-spotted ladybird)
KEGG pathway cset00051
Organism: Coccinella septempunctata (seven-spotted ladybird) (Eukaryotes > Animals > Insects > Coleoptera)
Derived from the reference map by orthology, which does not show that the pathway is active here.
Class: Metabolism > Carbohydrate metabolism

GDP-Man biosynthesis, Man => GDP-Man (module M01015, complete in this genome):
1) D-Mannose => D-Mannose 6-phosphate. ATP + D-Mannose <=> ADP + D-Mannose 6-phosphate (R01326, EC 2.7.1.1). Catalysed by hexokinase: 123312220, 123314801, 123314802, 123315721.
2) D-Mannose 6-phosphate <=> D-Mannose 1-phosphate (R01818, EC 5.4.2.8). Catalysed by phosphomannomutase: 123319941.
3) D-Mannose 1-phosphate => GDP-mannose. GTP + D-Mannose 1-phosphate <=> Diphosphate + GDP-mannose (R00885, EC 2.7.7.13). Catalysed by mannose-1-phosphate guanylyltransferase: Gmppb (123322228), Gmppa (123306580).

GDP-L-Fuc biosynthesis, GDP-Man => GDP-L-Fuc (module M01016, complete in this genome):
1) GDP-mannose => GDP-4-dehydro-6-deoxy-D-mannose. GDP-mannose <=> GDP-4-dehydro-6-deoxy-D-mannose + H2O (R00888, EC 4.2.1.47). Catalysed by GDPmannose 4,6-dehydratase: Gmd (123321445).
2) GDP-4-dehydro-6-deoxy-D-mannose => GDP-L-fucose. GDP-L-fucose + NADP+ <=> GDP-4-dehydro-6-deoxy-D-mannose + NADPH + H+ (R05692, EC 1.1.1.271). Catalysed by GDP-L-fucose synthase: Gmer (123320731).

Further reactions:
  D-Fructose 6-phosphate <=> D-Mannose 6-phosphate. D-Mannose 6-phosphate <=> D-Fructose 6-phosphate (R00772, EC 5.3.1.8). Catalysed by mannose-6-phosphate isomerase: Mpi (123309308).
  D-Fructose => D-Fructose 6-phosphate. ATP + D-Fructose <=> ADP + D-Fructose 6-phosphate (R00760, EC 2.7.1.1). Catalysed by hexokinase: 123312220, 123314801, 123314802, 123315721.
  D-Fructose 6-phosphate => D-Fructose 1,6-bisphosphate. ATP + D-Fructose 6-phosphate <=> ADP + D-Fructose 1,6-bisphosphate (R00756, EC 2.7.1.11). Catalysed by 6-phosphofructokinase 1: 123315951.
  D-Fructose 1,6-bisphosphate => D-Fructose 6-phosphate. D-Fructose 1,6-bisphosphate + H2O <=> D-Fructose 6-phosphate + Orthophosphate (R00762, EC 3.1.3.11). Catalysed by fructose-1,6-bisphosphatase I: 123319484.
  D-Fructose 1,6-bisphosphate <=> D-Glyceraldehyde 3-phosphate. D-Fructose 1,6-bisphosphate <=> Glycerone phosphate + D-Glyceraldehyde 3-phosphate (R01068, EC 4.1.2.13). Catalysed by fructose-bisphosphate aldolase, class I: 123319999, 123320002.
  D-Glyceraldehyde 3-phosphate <=> Glycerone phosphate (R01015, EC 5.3.1.1). Catalysed by triosephosphate isomerase (TIM): 123311449, Tpi (123310005).
  beta-D-Fructose 2,6-bisphosphate => D-Fructose 6-phosphate. beta-D-Fructose 2,6-bisphosphate + H2O <=> D-Fructose 6-phosphate + Orthophosphate (R00763, EC 3.1.3.46). Catalysed by 6-phosphofructo-2-kinase / fructose-2,6-biphosphatase 2: Pfrx (123312766), 123317203.
  D-Fructose 1-phosphate <=> Glycerone phosphate + D-Glyceraldehyde (R02568, EC 4.1.2.13). Catalysed by fructose-bisphosphate aldolase, class I: 123319999, 123320002.
  D-Glyceraldehyde => D-Glyceraldehyde 3-phosphate. ATP + D-Glyceraldehyde <=> ADP + D-Glyceraldehyde 3-phosphate (R01059, EC 2.7.1.28). Catalysed by triose/dihydroxyacetone kinase / FAD-AMP lyase (cyclizing): 123316509.
  D-Sorbitol <=> D-Fructose. D-Sorbitol + NAD+ <=> D-Fructose + NADH + H+ (R00875, EC 1.1.1.14). Catalysed by L-iditol 2-dehydrogenase: 123315582.
  D-Sorbitol <=> alpha-D-Glucose. D-Sorbitol + NADP+ <=> alpha-D-Glucose + NADPH + H+ (R01787, EC 1.1.1.21). Catalysed by aldehyde reductase: 123314955, 123315233, 123309321, 123319335.
  L-Fuconate => 2-Dehydro-3-deoxy-L-fuconate. L-Fuconate <=> 2-Dehydro-3-deoxy-L-fuconate + H2O (R03688, EC 4.2.1.68). Catalysed by L-fuconate dehydratase: 123313044.

Modules complete in this genome:
  GDP-L-Fuc biosynthesis, GDP-Man => GDP-L-Fuc (M01016)
  GDP-Man biosynthesis, Man => GDP-Man (M01015)
  GDP-Man biosynthesis, Fru-6P => GDP-Man (M01000)
